3-deoxy-D-manno-octulosonate biosynthesis in Constantimarinum furrinae

Class: Carbohydrate biosynthesis. Proteins placed by automatic annotation (unreviewed entries).

Sub-pathway: 3-deoxy-D-manno-octulosonate from D-ribulose 5-phosphate
Step 2 of 3: 3-deoxy-8-phosphooctulonate synthase (EC 2.5.1.55). Genes: ALE3EI_1664 (A0A7G8PV50)
  D-arabinose 5-phosphate + phosphoenolpyruvate + H2O = 3-deoxy-alpha-D-manno-2-octulosonate-8-phosphate + phosphate [RHEA:14053]
